CTP biosynthesis via de novo pathway in Ruegeria atlantica

Class: Pyrimidine metabolism. Proteins placed by automatic annotation (unreviewed entries).

Sub-pathway: UDP from UMP (UMPK route)
Step 1 of 1: UMP kinase (EC 2.7.4.22). Genes: pyrH (RUM4293_02646, A0A0P1E545)
  UMP + ATP = UDP + ADP [RHEA:24400]

Sub-pathway: CTP from UDP
Step 2 of 2: CTP synthase (glutamine hydrolyzing) (EC 6.3.4.2). Genes: pyrG (RUM4293_03800, A0A0P1E7Y7)
  UTP + L-glutamine + ATP + H2O = CTP + L-glutamate + ADP + phosphate + 2 H(+) [RHEA:26426]
  L-glutamine + H2O = L-glutamate + NH4(+) [RHEA:15889]
  UTP + NH4(+) + ATP = CTP + ADP + phosphate + 2 H(+) [RHEA:16597]
